Pathway: Folate transport and metabolism - Enterococcus rotai
KEGG pathway erx04981
Organism: Enterococcus rotai (Prokaryotes > Bacteria > Bacilli > Enterococcus)
Genes are placed on KEGG's reference pathway by orthology. The organism may not use every step.
Only part of this genome's gene assignments is listed here.
Class: Organismal Systems > Digestive system

## Genes
* glyA (ATZ35_15360): glycine hydroxymethyltransferase [K00600; EC 2.1.2.1]
